5-methoxycarbonylmethyl-2-thiouridine-tRNA biosynthesis in Plasmodium vinckei petteri

Class: tRNA modification. Proteins placed by automatic annotation (unreviewed entries).

Other members. Genes: PVPCR_0101310 (W7AA03), PVPCR_0903730 (W7ANW9)
